Molybdopterin biosynthesis in Auraticoccus cholistanensis

Class: Cofactor biosynthesis. Proteins placed by automatic annotation (unreviewed entries).

Member: molybdopterin molybdotransferase (EC 2.10.1.1). Genes: GC722_11335 (A0A6A9UV88)
  adenylyl-molybdopterin + molybdate = Mo-molybdopterin + AMP + H(+) [RHEA:35047]
Member: GTP 3',8-cyclase (EC 4.1.99.22). Genes: moaA (GC722_14400, A0A6A9UWA0)
  GTP + AH2 + S-adenosyl-L-methionine = (8S)-3',8-cyclo-7,8-dihydroguanosine 5'-triphosphate + 5'-deoxyadenosine + L-methionine + A + H(+) [RHEA:49576]
Member: cyclic pyranopterin monophosphate synthase (EC 4.6.1.17). Genes: moaC (GC722_11340, A0A6A9UXZ6)
  (8S)-3',8-cyclo-7,8-dihydroguanosine 5'-triphosphate = cyclic pyranopterin phosphate + diphosphate [RHEA:49580]
Other members. Genes: GC722_11345 (A0A6A9UUW6)
